Chorismate biosynthesis in Fructobacillus durionis

Class: Metabolic intermediate biosynthesis. Proteins placed by automatic annotation (unreviewed entries).

Sub-pathway: chorismate from D-erythrose 4-phosphate and phosphoenolpyruvate
Step 3 of 7: 3-dehydroquinate dehydratase (EC 4.2.1.10). Genes: aroD (SAMN05660453_0829, A0A1I1FNC4)
  3-dehydroquinate = 3-dehydroshikimate + H2O [RHEA:21096]
Step 4 of 7: shikimate dehydrogenase (NADP(+)) (EC 1.1.1.25); quinate/shikimate dehydrogenase [NAD(P)(+)] (EC 1.1.1.282); quinate/shikimate dehydrogenase (NAD(+)) (EC 1.1.1.24). Genes: aroE (SAMN05660453_0830, A0A1I1FTJ2)
  shikimate + NADP(+) = 3-dehydroshikimate + NADPH + H(+) [RHEA:17737]
  shikimate + NAD(+) = 3-dehydroshikimate + NADH + H(+) [RHEA:17741]
  L-quinate + NAD(+) = 3-dehydroquinate + NADH + H(+) [RHEA:22364]
Step 5 of 7: shikimate kinase (EC 2.7.1.71). Genes: aroK (SAMN05660453_0824, A0A1I1FN45)
  shikimate + ATP = 3-phosphoshikimate + ADP + H(+) [RHEA:13121]
Step 6 of 7: 3-phosphoshikimate 1-carboxyvinyltransferase (EC 2.5.1.19). Genes: aroA (SAMN05660453_0826, A0A1I1FN26)
  3-phosphoshikimate + phosphoenolpyruvate = 5-O-(1-carboxyvinyl)-3-phosphoshikimate + phosphate [RHEA:21256]
Step 7 of 7: chorismate synthase (EC 4.2.3.5). Genes: aroC (SAMN05660453_0827, A0A1I1FUX3)
  5-O-(1-carboxyvinyl)-3-phosphoshikimate = chorismate + phosphate [RHEA:21020]
